Ubiquinone biosynthesis in Cytospora chrysosperma

Class: Cofactor biosynthesis. Proteins placed by automatic annotation (unreviewed entries).

Member: 2-methoxy-6-polyprenyl-1,4-benzoquinol methylase (EC 2.1.1.201). Genes: COQ5 (VSDG_01224, A0A423WJ39)
  a 2-methoxy-6-(all-trans-polyprenyl)benzene-1,4-diol + S-adenosyl-L-methionine = a 5-methoxy-2-methyl-3-(all-trans-polyprenyl)benzene-1,4-diol + S-adenosyl-L-homocysteine + H(+) [RHEA:28286]
Member: 4-hydroxybenzoate polyprenyltransferase (EC 2.5.1.39). Genes: VSDG_01192 (A0A423WMG2)
  an all-trans-polyprenyl diphosphate + 4-hydroxybenzoate = a 4-hydroxy-3-(all-trans-polyprenyl)benzoate + diphosphate [RHEA:44504]
Member: 3-demethoxyubiquinol 3-hydroxylase (EC 1.14.99.60). Genes: COQ7 (VSDG_08048, A0A423VFI1)
  a 5-methoxy-2-methyl-3-(all-trans-polyprenyl)benzene-1,4-diol + AH2 + O2 = a 3-demethylubiquinol + A + H2O [RHEA:50908]
Member: 4-hydroxy-3-methoxy-5-polyprenylbenzoate decarboxylase (EC 4.1.1.130). Genes: COQ4 (VSDG_05571, A0A423W021)
  a 4-hydroxy-3-methoxy-5-(all-trans-polyprenyl)benzoate + H(+) = a 2-methoxy-6-(all-trans-polyprenyl)phenol + CO2 [RHEA:81179]
Member: 4-hydroxy-3-polyprenylbenzoate 5-hydroxylase (EC 1.14.15.45); 2-methoxy-6-polyprenylphenol 4-hydroxylase (EC 1.14.15.46). Genes: COQ6 (VSDG_04724, A0A423W1V7)
  a 4-hydroxy-3-(all-trans-polyprenyl)benzoate + 2 reduced [2Fe-2S]-[ferredoxin] + O2 + 2 H(+) = a 3,4-dihydroxy-5-(all-trans-polyprenyl)benzoate + 2 oxidized [2Fe-2S]-[ferredoxin] + H2O [RHEA:81195]
  a 2-methoxy-6-(all-trans-polyprenyl)phenol + 2 reduced [2Fe-2S]-[ferredoxin] + O2 + 2 H(+) = a 2-methoxy-6-(all-trans-polyprenyl)benzene-1,4-diol + 2 oxidized [2Fe-2S]-[ferredoxin] + H2O [RHEA:81183]
Other members. Genes: VSDG_03447 (A0A423W9S5)
